Glycolysis in Cordyceps javanica

Class: Carbohydrate degradation. Proteins placed by automatic annotation (unreviewed entries).

Sub-pathway: D-glyceraldehyde 3-phosphate and glycerone phosphate from D-glucose
Step 1 of 4: hexokinase (EC 2.7.1.1). Genes: IF1G_04405 (A0A545V615)
  a D-hexose + ATP = a D-hexose 6-phosphate + ADP + H(+) [RHEA:22740]
  D-fructose + ATP = D-fructose 6-phosphate + ADP + H(+) [RHEA:16125]
Step 2 of 4: glucose-6-phosphate isomerase (EC 5.3.1.9). Genes: pgi (IF1G_08754, A0A545UTQ7)
  alpha-D-glucose 6-phosphate = beta-D-fructose 6-phosphate [RHEA:11816]
Step 3 of 4: 6-phosphofructokinase (EC 2.7.1.11). Genes: IF1G_09170 (A0A545VR32)
  beta-D-fructose 6-phosphate + ATP = beta-D-fructose 1,6-bisphosphate + ADP + H(+) [RHEA:16109]
Step 4 of 4: fructose-bisphosphate aldolase (EC 4.1.2.13). Genes: IF1G_07598 (A0A545UWN4), IF1G_07396 (A0A545VKQ7)
  beta-D-fructose 1,6-bisphosphate = D-glyceraldehyde 3-phosphate + dihydroxyacetone phosphate [RHEA:14729]

Sub-pathway: D-glyceraldehyde 3-phosphate from glycerone phosphate
Step 1 of 1: triose-phosphate isomerase (EC 5.3.1.1). Genes: IF1G_07064 (A0A545UXI6), IF1G_02097 (A0A545W8W9)
  D-glyceraldehyde 3-phosphate = dihydroxyacetone phosphate [RHEA:18585]

Sub-pathway: pyruvate from D-glyceraldehyde 3-phosphate
Step 1 of 5: glyceraldehyde-3-phosphate dehydrogenase (phosphorylating) (EC 1.2.1.12); glyceraldehyde-3-phosphate dehydrogenase (NAD(P)(+)) (phosphorylating) (EC 1.2.1.59). Genes: IF1G_03372 (A0A545V7D5)
  D-glyceraldehyde 3-phosphate + phosphate + NAD(+) = (2R)-3-phospho-glyceroyl phosphate + NADH + H(+) [RHEA:10300]
Step 3 of 5: phosphoglycerate mutase (2,3-diphosphoglycerate-dependent) (EC 5.4.2.11); phosphoglycerate mutase (2,3-diphosphoglycerate-independent) (EC 5.4.2.12). Genes: IF1G_04135 (A0A545V5A8)
  (2R)-2-phosphoglycerate = (2R)-3-phosphoglycerate [RHEA:15901]
Step 4 of 5: phosphopyruvate hydratase (EC 4.2.1.11). Genes: IF1G_05827 (A0A545V2Q5)
  (2R)-2-phosphoglycerate = phosphoenolpyruvate + H2O [RHEA:10164]
Step 5 of 5: pyruvate kinase (EC 2.7.1.40). Genes: IF1G_04241 (A0A545V5K9)
  pyruvate + ATP = phosphoenolpyruvate + ADP + H(+) [RHEA:18157]

Not placed at a step:
Other members. Genes: IF1G_07322 (A0A545UVU5), IF1G_03269 (A0A545V734), IF1G_02910 (A0A545VAT6), IF1G_08002 (A0A545VU36)
